Organism: Oryza barthii
Source: PlantRegMap
Method: promoter scan with the factor's binding motif, no further support

Genes with the motif in their promoter (466):
EPlOBAG00000000001, EPlOBAG00000000337, EPlOBAG00000000510, EPlOBAG00000000601, EPlOBAG00000000659, EPlOBAG00000000823, EPlOBAG00000001251, EPlOBAG00000001432, EPlOBAG00000001438, EPlOBAG00000001735, EPlOBAG00000001944, EPlOBAG00000002248, EPlOBAG00000002294, EPlOBAG00000002357, EPlOBAG00000002376, EPlOBAG00000002388, EPlOBAG00000002396, EPlOBAG00000002446, EPlOBAG00000002448, EPlOBAG00000002453, EPlOBAG00000002541, EPlOBAG00000002597, EPlOBAG00000002633, EPlOBAG00000002635, EPlOBAG00000002642,
EPlOBAG00000002679, EPlOBAG00000002712, EPlOBAG00000002741, EPlOBAG00000002744, EPlOBAG00000002779, EPlOBAG00000002798, EPlOBAG00000002809, EPlOBAG00000002812, OBART01G00930, OBART01G02050, OBART01G02750, OBART01G03830, OBART01G04850, OBART01G04870, OBART01G05170, OBART01G07140, OBART01G07240, OBART01G08390, OBART01G08830, OBART01G09870, OBART01G11070, OBART01G12000, OBART01G12040, OBART01G14240, OBART01G14250,
OBART01G14840, OBART01G15020, OBART01G15650, OBART01G17600, OBART01G19360, OBART01G20440, OBART01G20750, OBART01G21290, OBART01G21880, OBART01G22330, OBART01G22350, OBART01G23460, OBART01G24650, OBART01G24810, OBART01G26660, OBART01G27400, OBART01G28550, OBART01G28560, OBART01G30260, OBART01G30270, OBART01G31860, OBART01G32210, OBART01G32470, OBART01G33020, OBART01G33290,
OBART01G34610, OBART01G35780, OBART01G36440, OBART01G36960, OBART01G39040, OBART01G39680, OBART01G39690, OBART01G39990, OBART01G40800, OBART01G42910, OBART01G42940, OBART01G43120, OBART01G44190, OBART01G44410, OBART01G45820, OBART02G01350, OBART02G02890, OBART02G02950, OBART02G03010, OBART02G03240, OBART02G04130, OBART02G05770, OBART02G06380, OBART02G06660, OBART02G06740,
OBART02G07440, OBART02G09890, OBART02G10090, OBART02G11780, OBART02G12620, OBART02G12870, OBART02G13260, OBART02G13510, OBART02G13680, OBART02G13720, OBART02G14700, OBART02G15260, OBART02G15290, OBART02G15930, OBART02G17210, OBART02G17760, OBART02G19940, OBART02G22030, OBART02G22050, OBART02G25270, OBART02G25290, OBART02G28960, OBART02G28970, OBART02G29410, OBART02G30130,
OBART02G30410, OBART02G30480, OBART02G31660, OBART02G31800, OBART02G32320, OBART02G32910, OBART02G33450, OBART02G33600, OBART02G33940, OBART02G34260, OBART02G35520, OBART02G36950, OBART03G00040, OBART03G01720, OBART03G01970, OBART03G02330, OBART03G04430, OBART03G04690, OBART03G04860, OBART03G06500, OBART03G07050, OBART03G08010, OBART03G08290, OBART03G09560, OBART03G10040,
OBART03G10050, OBART03G10630, OBART03G10950, OBART03G11560, OBART03G11680, OBART03G12590, OBART03G12810, OBART03G13670, OBART03G13690, OBART03G14260, OBART03G15390, OBART03G16030, OBART03G16280, OBART03G17490, OBART03G18010, OBART03G18030, OBART03G18040, OBART03G18520, OBART03G19140, OBART03G19370, OBART03G19570, OBART03G19940, OBART03G21690, OBART03G22560, OBART03G22780,
OBART03G22800, OBART03G23490, OBART03G24340, OBART03G24730, OBART03G25050, OBART03G25730, OBART03G27560, OBART03G28180, OBART03G28580, OBART03G28670, OBART03G28940, OBART03G28970, OBART03G29120, OBART03G29730, OBART03G29760, OBART03G30060, OBART03G32320, OBART03G34010, OBART03G35950, OBART03G36920, OBART03G37970, OBART03G38190, OBART03G38230, OBART03G39010, OBART03G39170,
OBART03G39210, OBART03G39610, OBART03G39800, OBART03G39850, OBART04G02880, OBART04G05220, OBART04G06080, OBART04G07060, OBART04G07270, OBART04G08780, OBART04G09570, OBART04G09840, OBART04G09850, OBART04G12040, OBART04G12060, OBART04G12850, OBART04G13450, OBART04G19410, OBART04G20230, OBART04G20950, OBART04G21330, OBART04G21340, OBART04G21660, OBART04G22010, OBART04G23320,
OBART04G23420, OBART04G24280, OBART04G26350, OBART04G27090, OBART04G28020, OBART04G28150, OBART04G28840, OBART04G29740, OBART04G30720, OBART05G00820, OBART05G01460, OBART05G02140, OBART05G02650, OBART05G02810, OBART05G06250, OBART05G06300, OBART05G06620, OBART05G06640, OBART05G06770, OBART05G07390, OBART05G08560, OBART05G08750, OBART05G08840, OBART05G08880, OBART05G09740,
OBART05G09790, OBART05G11380, OBART05G12390, OBART05G12420, OBART05G13370, OBART05G13630, OBART05G14260, OBART05G15840, OBART05G17140, OBART05G22480, OBART05G23620, OBART05G24650, OBART05G24790, OBART05G26160, OBART05G26170, OBART05G26900, OBART05G27000, OBART05G27330, OBART06G02660, OBART06G03120, OBART06G07570, OBART06G07630, OBART06G08020, OBART06G08040, OBART06G09030,
OBART06G09500, OBART06G10970, OBART06G11880, OBART06G12290, OBART06G12610, OBART06G12730, OBART06G14820, OBART06G16680, OBART06G19880, OBART06G22230, OBART06G22310, OBART06G23530, OBART06G25180, OBART06G26920, OBART07G01380, OBART07G01840, OBART07G02100, OBART07G02360, OBART07G03180, OBART07G04870, OBART07G05230, OBART07G06030, OBART07G06040, OBART07G07150, OBART07G07160,
OBART07G07480, OBART07G07860, OBART07G09660, OBART07G10580, OBART07G10660, OBART07G11230, OBART07G11410, OBART07G12170, OBART07G12670, OBART07G12960, OBART07G14130, OBART07G15300, OBART07G15860, OBART07G15920, OBART07G16170, OBART07G17050, OBART07G17990, OBART07G18320, OBART07G18380, OBART07G19470, OBART07G21530, OBART07G21750, OBART07G23450, OBART07G23640, OBART07G25510,
OBART07G25520, OBART07G25940, OBART07G26290, OBART07G26800, OBART08G00340, OBART08G01310, OBART08G01320, OBART08G03450, OBART08G03590, OBART08G04770, OBART08G05030, OBART08G05560, OBART08G07780, OBART08G08360, OBART08G09930, OBART08G09950, OBART08G09970, OBART08G10120, OBART08G11890, OBART08G12690, OBART08G13960, OBART08G14670, OBART08G15340, OBART08G16290, OBART08G17200,
OBART08G17570, OBART08G17720, OBART08G17790, OBART08G18270, OBART08G18290, OBART08G18310, OBART08G18890, OBART08G19110, OBART08G20070, OBART08G20630, OBART08G20790, OBART08G20800, OBART08G21140, OBART08G22730, OBART09G02140, OBART09G04350, OBART09G04450, OBART09G04790, OBART09G05730, OBART09G06930, OBART09G08310, OBART09G09060, OBART09G09230, OBART09G10620, OBART09G10990,
OBART09G11110, OBART09G11530, OBART09G11790, OBART09G12140, OBART09G14900, OBART09G15720, OBART09G15730, OBART09G16600, OBART09G17140, OBART09G18290, OBART09G18660, OBART09G18760, OBART09G18780, OBART09G19520, OBART10G00450, OBART10G00870, OBART10G00900, OBART10G00950, OBART10G01540, OBART10G01800, OBART10G02230, OBART10G03560, OBART10G08830, OBART10G09460, OBART10G10360,
OBART10G10370, OBART10G10430, OBART10G11200, OBART10G12460, OBART10G12530, OBART10G13830, OBART10G13960, OBART10G14430, OBART10G14900, OBART10G15640, OBART10G18430, OBART10G18550, OBART10G19410, OBART11G00220, OBART11G01840, OBART11G03420, OBART11G06480, OBART11G06930, OBART11G07520, OBART11G07610, OBART11G09430, OBART11G10620, OBART11G10870, OBART11G11780, OBART11G12000,
OBART11G12880, OBART11G13490, OBART11G14820, OBART11G14900, OBART11G15100, OBART11G15650, OBART11G16980, OBART11G17330, OBART11G18850, OBART11G19860, OBART11G19960, OBART11G20250, OBART11G21760, OBART11G23390, OBART11G23500, OBART12G00210, OBART12G02370, OBART12G02410, OBART12G02640, OBART12G03010, OBART12G03500, OBART12G03630, OBART12G04580, OBART12G04710, OBART12G05550,
OBART12G05900, OBART12G07600, OBART12G08010, OBART12G08160, OBART12G10110, OBART12G10240, OBART12G10480, OBART12G12340, OBART12G16020, OBART12G16940, OBART12G17330, OBART12G17350, OBART12G17710, OBART12G17990, OBART12G18800, OBART12G19440

Regulon: OBART01G05840 targets
